Clusters of the STRING functional association network
Organism: Trifolium pratense

Mostly uncharacterized, incl. PHR1-like, and Cellular response to freezing: L195_g047976, L195_g048787, L195_g050744, L195_g059728, L195_g052670, L195_g060919, L195_g052808, L195_g056590, L195_g056887, L195_g057337, L195_g057810, L195_g015537, L195_g033270, L195_g033405, L195_g035022, L195_g037670, L195_g039072, L195_g040468, aquaporin-5, L195_g047427, L195_g019711, L195_g022832, L195_g026146, L195_g026680, L195_g013087
Mostly uncharacterized, incl. Cellular response to freezing, and Myb family transcription factor MPH1/MOF1: L195_g048787, L195_g059728, L195_g052670, L195_g060919, L195_g056590, L195_g056887, L195_g057337, L195_g057810, L195_g015537, L195_g033405, L195_g035022, L195_g037670, L195_g039072, L195_g040468, aquaporin-5, L195_g047427, L195_g019711, L195_g022832, L195_g026146, L195_g026680
Mostly uncharacterized, incl. Cellular response to freezing, and Myb family transcription factor MPH1/MOF1: L195_g059728, L195_g052670, L195_g060919, L195_g056590, L195_g056887, L195_g057337, L195_g057810, L195_g015537, L195_g037670, L195_g047427, L195_g022832, L195_g026146
Mixed, incl. Cellular response to freezing, and Myb family transcription factor MPH1/MOF1: L195_g052670, L195_g056590, L195_g056887, L195_g057810, L195_g037670, L195_g047427, L195_g022832
Mixed, incl. Polyketide cyclase/dehydrase, and Water channel activity: L195_g048787, L195_g033405, L195_g035022, L195_g039072, aquaporin-5, L195_g026680
Mixed, incl. PHR1-like, and Serine carboxypeptidases, histidine active site: L195_g047976, L195_g050744, L195_g052808, L195_g033270, L195_g013087
Mixed, incl. Domain of unknown function (DUF569), and Glucomannan 4-beta-mannosyltransferase activity: L195_g040607, L195_g040987, L195_g043699, L195_g019816, L195_g010528
Mostly uncharacterized, incl. Protein of unknown function DUF2854, and GDP-D-glucose phosphorylase activity: L195_g048863, L195_g049029, L195_g050662, L195_g051919, L195_g061132, L195_g053654, L195_g062631, aquaporin, L195_g055248, L195_g032498, L195_g035465, L195_g038579, L195_g044192, L195_g020635, L195_g023513, L195_g025181, L195_g005482
Mixed, incl. Protein of unknown function DUF2854, and Lipase, GDSL, active site: L195_g048863, L195_g051919, L195_g061132, L195_g035465, L195_g025181
Mixed, incl. Zinc finger protein 830-like, and CBF1-interacting co-repressor CIR, N-terminal domain: L195_g036746, L195_g016865, L195_g020018, L195_g025303, L195_g000569
Mixed, incl. GDP-D-glucose phosphorylase activity, and Protein EXORDIUM-like: L195_g049029, L195_g050662, L195_g053654, L195_g062631, aquaporin, L195_g020635
Mostly uncharacterized, incl. AT-hook motif nuclear-localized protein 15-29, and Protein heading date repressor 1: L195_g059665, L195_g051457, L195_g059957, L195_g054970, L195_g056668, L195_g057476, L195_g028174, L195_g030111, L195_g032033, L195_g032124, L195_g037719, L195_g042094, L195_g017335, L195_g018528, L195_g000734, L195_g001270, L195_g008119, L195_g013506
Mixed, incl. Protein heading date repressor 1, and NatB complex: L195_g059665, L195_g057476, L195_g028174, L195_g030111, L195_g032033, L195_g037719, L195_g017335, L195_g018528, L195_g001270, L195_g013506
Galactose oxidase-like, Early set domain, and Zinc finger protein 3-like: L195_g028174, L195_g032033, L195_g017335, L195_g001270, L195_g013506
Mixed, incl. Uncharacterized membrane protein At1g16860-like, and P21-Rho-binding domain: L195_g051457, L195_g059957, L195_g054970, L195_g056668, L195_g032124, L195_g042094, L195_g000734, L195_g008119
Mostly uncharacterized, incl. Regulation of catalase activity, and Negative regulation of cellulose biosynthetic process: L195_g051254, L195_g060185, L195_g052291, L195_g055034, L195_g030421, L195_g032884, L195_g033662, L195_g044644, L195_g020974, L195_g000260, L195_g010342
Mixed, incl. AT-hook motif nuclear-localized protein 15-29, and Zinc finger protein 3-like: L195_g060185, L195_g030421, L195_g032884, L195_g020974, L195_g000260
Pyrimidine salvage, and Neprosin activation peptide: L195_g058267, L195_g059755, L195_g030445, L195_g032077, L195_g012488
Mixed, incl. Receptor-like protein kinase FERONIA-like, and Adaptor protein Cbl, N-terminal domain superfamily: L195_g052868, L195_g028083, L195_g034906, L195_g042446, L195_g024763, L195_g025965
Mostly uncharacterized, incl. Aluminium induced protein , and Mitochondrial carrier protein Mtm1-like: L195_g050166, L195_g058476, L195_g055539, L195_g028367, L195_g032663, L195_g036257, L195_g042457, L195_g023485, L195_g024030, L195_g009132, L195_g010002, L195_g011401, L195_g013377
Mixed, incl. Aluminium induced protein , and Mitochondrial carrier protein Mtm1-like: L195_g055539, L195_g032663, L195_g036257, L195_g024030, L195_g010002, L195_g011401
Mixed, incl. Regulation of catalase activity, and Response regulator receiver domain: L195_g052991, L195_g053371, L195_g056442, L195_g034473, L195_g039115, L195_g045350, L195_g046133
Mixed, incl. Xyloglucan:xyloglucosyl transferase activity, and NAC domain-containing protein SOG1-like: L195_g048302, L195_g049600, L195_g049895, L195_g050592, L195_g052249, L195_g061291, L195_g061436, L195_g053502, L195_g062909, L195_g055920, L195_g057971, L195_g029532, L195_g038814, L195_g039936, L195_g041928, L195_g041961, L195_g042276, L195_g044253, L195_g044885, L195_g045851, L195_g046444, L195_g046681, L195_g047790, L195_g017806, L195_g018689, L195_g019785, L195_g002851, L195_g023233, L195_g006140, L195_g009863, L195_g010738, L195_g011520
Mixed, incl. Xyloglucan:xyloglucosyl transferase activity, and NAC domain-containing protein SOG1-like: L195_g048302, L195_g049895, L195_g050592, L195_g061291, L195_g061436, L195_g053502, L195_g062909, L195_g055920, L195_g057971, L195_g029532, L195_g038814, L195_g039936, L195_g041928, L195_g041961, L195_g042276, L195_g044253, L195_g045851, L195_g046444, L195_g047790, L195_g017806, L195_g019785, L195_g002851, L195_g023233, L195_g009863, L195_g010738
Xyloglucan:xyloglucosyl transferase activity, and NAC domain-containing protein SOG1-like: L195_g048302, L195_g050592, L195_g061436, L195_g062909, L195_g057971, L195_g029532, L195_g038814, L195_g039936, L195_g041928, L195_g042276, L195_g044253, L195_g046444, L195_g047790, L195_g017806, L195_g019785
NAC domain-containing protein SOG1-like, and Xyloglucan endo-transglycosylase, C-terminal: L195_g048302, L195_g061436, L195_g057971, L195_g039936, L195_g041928
Xyloglucan:xyloglucosyl transferase activity: L195_g050592, L195_g038814, L195_g044253, L195_g017806, L195_g019785
Mixed, incl. Non-membrane spanning protein tyrosine kinase activity, and NAC domain-containing protein SOG1-like: L195_g049895, L195_g061291, L195_g055920, L195_g045851, L195_g002851, L195_g009863
Mixed, incl. Tetratricopeptide repeat, and Alpha-Amylase Inhibitors (AAI), Lipid Transfer (LT) and Seed Storage (SS) Protein: L195_g044885, L195_g046681, L195_g018689, L195_g006140, L195_g011520
Mostly uncharacterized, incl. BAH domain, and Uncharacterized membrane protein At1g16860-like: L195_g048322, L195_g058532, L195_g060316, L195_g052235, L195_g055169, L195_g040843, L195_g042926, L195_g045841, L195_g046718, L195_g026393, L195_g000041, L195_g009375
Mixed, incl. Uncharacterized membrane protein At1g16860-like, and Uncharacterized GPI-anchored protein At1g61900-lke: L195_g048322, L195_g040843, L195_g042926, L195_g045841, L195_g000041, L195_g009375
Mixed, incl. Chalcone and stilbene synthases, N-terminal domain, and Serine/threonine-protein kinase BSK: L195_g048008, L195_g049163, L195_g051177, L195_g060935, L195_g055916, L195_g029941, L195_g031254, L195_g035550, L195_g040933, L195_g042149, L195_g044804, L195_g045917, L195_g046302, L195_g022479, L195_g025759, L195_g008301
Mixed, incl. Chalcone and stilbene synthases, N-terminal domain, and Serine/threonine-protein kinase BSK: L195_g048008, L195_g049163, L195_g051177, L195_g055916, L195_g031254, L195_g040933, L195_g042149, L195_g045917, L195_g046302, L195_g022479, L195_g025759
Mixed, incl. Helicase associated domain (HA2)  Add an annotation, and Splicing factor 45: L195_g059058, L195_g051186, L195_g061304, L195_g061431, L195_g054131, L195_g062310, L195_g055399, L195_g055523, L195_g063915, L195_g056351, L195_g056794, L195_g057300, L195_g057795, L195_g030633, L195_g033919, L195_g036904, L195_g037259, L195_g037630, L195_g042032, L195_g043483, L195_g046459, L195_g047044, L195_g019453, L195_g020160, L195_g020358, L195_g020436, L195_g020449, L195_g021759, L195_g022608, L195_g024322, L195_g024520, L195_g024870, L195_g025177, L195_g026228, L195_g000364, L195_g000753, L195_g000967, L195_g001681, L195_g001843, L195_g001842, L195_g002584, L195_g002633, L195_g002715, L195_g004088, L195_g004465, L195_g007007, L195_g007806, L195_g008589, L195_g009532, L195_g010438, L195_g011799, L195_g012196, L195_g014392
Chalcone and stilbene synthases, N-terminal domain, and Serine/threonine-protein kinase BSK: L195_g049163, L195_g051177, L195_g031254, L195_g042149, L195_g022479
Mixed, incl. Helicase associated domain (HA2)  Add an annotation, and Splicing factor 45: L195_g059058, L195_g061431, L195_g062310, L195_g055523, L195_g056351, L195_g056794, L195_g057300, L195_g057795, L195_g030633, L195_g033919, L195_g037259, L195_g037630, L195_g043483, L195_g046459, L195_g047044, L195_g020160, L195_g020436, L195_g020449, L195_g022608, L195_g024322, L195_g024520, L195_g024870, L195_g025177, L195_g000364, L195_g000753, L195_g000967, L195_g001842, L195_g002584, L195_g002633, L195_g002715, L195_g004465, L195_g007007, L195_g007806, L195_g008589, L195_g009532, L195_g010438, L195_g011799, L195_g012196, L195_g014392
Mixed, incl. NatB complex, and Cell population proliferation: L195_g048797, L195_g028498, L195_g028568, L195_g021766, L195_g000231, L195_g012898
Mixed, incl. Homeobox-leucine zipper protein GLABRA2/ANL2/PDF2/ATML1-like, and CASP-like protein 5: L195_g048367, L195_g051810, L195_g052222, L195_g053086, L195_g055874, L195_g057576, L195_g036156, L195_g040206, L195_g042482, L195_g046703, L195_g046766, L195_g017123, L195_g022606, L195_g026664, L195_g012197, L195_g013376
Mixed, incl. Homeobox-leucine zipper protein GLABRA2/ANL2/PDF2/ATML1-like, and Late embryogenesis abundant protein Lea14-like: L195_g048367, L195_g051810, L195_g052222, L195_g053086, L195_g036156, L195_g040206, L195_g046703, L195_g046766, L195_g017123, L195_g026664, L195_g013376
Mixed, incl. Associated with HOX, and ELK domain: L195_g051810, L195_g052222, L195_g036156, L195_g046703, L195_g017123, L195_g013376
